Pathway: Vibrio cholerae infection - Shewanella zhangzhouensis
KEGG pathway szh05110
Organism: Shewanella zhangzhouensis (Prokaryotes > Bacteria > other Gammaproteobacteria > Shewanella)
The steps and any description are KEGG's general ones. This genome's genes are matched to them by orthology.
Class: Human Diseases > Infectious disease: bacterial

[Genes]
- K0H63_02290: M4 family metallopeptidase [K08604; EC 3.4.24.25]
- K0H63_06520: M4 family metallopeptidase [K08604; EC 3.4.24.25]
